L-isoleucine biosynthesis in Rhodobacter capsulatus SB 1003

Class: Amino-acid biosynthesis. Proteins placed by automatic annotation (unreviewed entries).

Sub-pathway: 2-oxobutanoate from L-threonine
Step 1 of 1: threonine ammonia-lyase (EC 4.3.1.19). Genes: ilvA (RCAP_rcc00179, D5AL88)
  L-threonine = 2-oxobutanoate + NH4(+) [RHEA:22108]

Sub-pathway: 2-oxobutanoate from pyruvate
Step 1 of 3: (R)-citramalate synthase (EC 2.3.3.21). Genes: RCAP_rcc01756 (D5AU62)
  pyruvate + acetyl-CoA + H2O = (3R)-citramalate + CoA + H(+) [RHEA:19045]

Sub-pathway: L-isoleucine from 2-oxobutanoate
Step 1 of 4: acetolactate synthase (EC 2.2.1.6). Genes: ilvH (RCAP_rcc01542, D5ATJ8), ilvI (RCAP_rcc01543, D5ATJ9)
  2 pyruvate + H(+) = (2S)-2-acetolactate + CO2 [RHEA:25249]
Step 2 of 4: ketol-acid reductoisomerase (NADP(+)) (EC 1.1.1.86); ketol-acid reductoisomerase [NAD(P)(+)] (EC 1.1.1.383). Genes: ilvC (RCAP_rcc01214, D5ARV0)
  (2R)-2,3-dihydroxy-3-methylbutanoate + NADP(+) = (2S)-2-acetolactate + NADPH + H(+) [RHEA:22068]
  (2R,3R)-2,3-dihydroxy-3-methylpentanoate + NADP(+) = (S)-2-ethyl-2-hydroxy-3-oxobutanoate + NADPH + H(+) [RHEA:13493]
Step 3 of 4: dihydroxy-acid dehydratase (EC 4.2.1.9). Genes: ilvD (RCAP_rcc02993, D5AQD1)
  (2R,3R)-2,3-dihydroxy-3-methylpentanoate = (S)-3-methyl-2-oxopentanoate + H2O [RHEA:27694]
  (2R)-2,3-dihydroxy-3-methylbutanoate = 3-methyl-2-oxobutanoate + H2O [RHEA:24809]
Step 4 of 4: branched-chain-amino-acid transaminase (EC 2.6.1.42). Genes: ilvE1 (RCAP_rcc02765, D5ANY9)
  L-leucine + 2-oxoglutarate = 4-methyl-2-oxopentanoate + L-glutamate [RHEA:18321]
  L-valine + 2-oxoglutarate = 3-methyl-2-oxobutanoate + L-glutamate [RHEA:24813]
  L-isoleucine + 2-oxoglutarate = (S)-3-methyl-2-oxopentanoate + L-glutamate [RHEA:24801]
